Nutrient uptake > transition metal homeostasis > metallochaperone activities > copper chaperone (ATX/CCH)
Chenopodium quinoa, MapMan bin assignment (MapMan store resource 546)

Identifier: 25.4.3.1
Parent bin: Nutrient uptake > transition metal homeostasis > metallochaperone activities

Genes assigned to this bin (2):
- aur62034495-ra
- aur62035482-ra
